Organism: Sulfuritortus calidifontis. Proteins placed by automatic annotation (unreviewed entries).

Sub-pathway: L-seryl-tRNA(Sec) from L-serine and tRNA(Sec)
Step 1 of 1: serine--tRNA ligase (EC 6.1.1.11). Genes: serS (EDC61_11357, A0A4R3JWB6)
  tRNA(Sec) + L-serine + ATP = L-seryl-tRNA(Sec) + AMP + diphosphate + H(+) [RHEA:42580]
  tRNA(Ser) + L-serine + ATP = L-seryl-tRNA(Ser) + AMP + diphosphate + H(+) [RHEA:12292]

Pathway: selenocysteinyl-tRNA(Sec) biosynthesis (aminoacyl-trna biosynthesis) in Sulfuritortus calidifontis.
